A KEGG organism pathway
Organism: Xanthomonas medicagonis (Prokaryotes > Bacteria > other Gammaproteobacteria > Xanthomonas)
Derived from the reference map by orthology, which does not show that the pathway is active here.
Only part of this genome's gene assignments is listed here.

[Reaction sequence 1]
(1) Phosphoenolpyruvate + CO2 => Oxaloacetate. Orthophosphate + Oxaloacetate <=> H2O + Phosphoenolpyruvate + CO2 (R00345, EC 4.1.1.31). Catalysed by phosphoenolpyruvate carboxylase: ppc (AB3X07_18595).
(2) Oxaloacetate => (S)-Malate. (S)-Malate + NAD+ <=> Oxaloacetate + NADH + H+ (R00342, EC 1.1.1.37). Catalysed by malate dehydrogenase: AB3X07_17710.

[Reaction sequence 2 (genes listed for only part of it)]
(1) CO2 + D-Ribulose 1,5-bisphosphate => 3-Phospho-D-glycerate. Reaction R00024.
(2) 3-Phospho-D-glycerate => 3-Phospho-D-glyceroyl phosphate. ATP + 3-Phospho-D-glycerate <=> ADP + 3-Phospho-D-glyceroyl phosphate (R01512, EC 2.7.2.3). Catalysed by phosphoglycerate kinase: AB3X07_05640.
(3) 3-Phospho-D-glyceroyl phosphate => D-Glyceraldehyde 3-phosphate. D-Glyceraldehyde 3-phosphate + Orthophosphate + NAD+ <=> 3-Phospho-D-glyceroyl phosphate + NADH + H+ (R01061, EC 1.2.1.12). Catalysed by glyceraldehyde 3-phosphate dehydrogenase (phosphorylating): gap (AB3X07_05575).
(4) D-Glyceraldehyde 3-phosphate <=> Glycerone phosphate (R01015, EC 5.3.1.1). Catalysed by triosephosphate isomerase (TIM): tpiA (AB3X07_14960).
(5) D-Glyceraldehyde 3-phosphate + Glycerone phosphate => D-Fructose 1,6-bisphosphate. D-Fructose 1,6-bisphosphate <=> Glycerone phosphate + D-Glyceraldehyde 3-phosphate (R01068, EC 4.1.2.13). Catalysed by fructose-bisphosphate aldolase, class I: AB3X07_05685.
(6) D-Fructose 1,6-bisphosphate => D-Fructose 6-phosphate. D-Fructose 1,6-bisphosphate + H2O <=> D-Fructose 6-phosphate + Orthophosphate (R00762, EC 3.1.3.11). Catalysed by fructose-1,6-bisphosphatase I: AB3X07_00150.
(7) D-Fructose 6-phosphate + D-Glyceraldehyde 3-phosphate <=> D-Erythrose 4-phosphate + D-Xylulose 5-phosphate (R01067, EC 2.2.1.1). Catalysed by transketolase: tkt (AB3X07_05445).
(8) D-Erythrose 4-phosphate + Glycerone phosphate => Sedoheptulose 1,7-bisphosphate. Sedoheptulose 1,7-bisphosphate <=> Glycerone phosphate + D-Erythrose 4-phosphate (R01829, EC 4.1.2.13). Catalysed by fructose-bisphosphate aldolase, class I: AB3X07_05685.
(9) From the product of step 7: D-Erythrose 4-phosphate + D-Fructose 6-phosphate => Sedoheptulose 7-phosphate + D-Glyceraldehyde 3-phosphate. Sedoheptulose 7-phosphate + D-Glyceraldehyde 3-phosphate <=> D-Erythrose 4-phosphate + D-Fructose 6-phosphate (R08575, EC 2.2.1.2). Catalysed by transaldolase: AB3X07_18245.
(10) From the product of step 8: Sedoheptulose 1,7-bisphosphate => Sedoheptulose 7-phosphate. Reaction R01845.
(11) Sedoheptulose 7-phosphate + D-Glyceraldehyde 3-phosphate <=> D-Ribose 5-phosphate + D-Xylulose 5-phosphate (R01641, EC 2.2.1.1). Catalysed by transketolase: tkt.
(12) D-Ribose 5-phosphate <=> D-Ribulose 5-phosphate (R01056, EC 5.3.1.6). Catalysed by ribose 5-phosphate isomerase A: rpiA (AB3X07_05145); ribose 5-phosphate isomerase B: AB3X07_00570.
(13) From the product of step 11: D-Xylulose 5-phosphate => D-Ribulose 5-phosphate. D-Ribulose 5-phosphate <=> D-Xylulose 5-phosphate (R01529, EC 5.1.3.1). Catalysed by ribulose-phosphate 3-epimerase: rpe (AB3X07_20860).
(14) D-Ribulose 5-phosphate => D-Ribulose 1,5-bisphosphate. Reaction R01523.

[Further reactions]
  (S)-Malate <=> Pyruvate + CO2. (S)-Malate + NADP+ <=> Pyruvate + CO2 + NADPH + H+ (R00216, EC 1.1.1.40). Catalysed by malate dehydrogenase (oxaloacetate-decarboxylating)(NADP+): AB3X07_04770.

This pathway is Carbon fixation in photosynthetic organisms - Xanthomonas medicagonis.
KEGG pathway xmd00710
Class: Metabolism > Energy metabolism

[Modules complete in this genome]
  CAM (Crassulacean acid metabolism), dark (M00168)
